A KEGG organism pathway
Organism: Phytobacter ursingii (Prokaryotes > Bacteria > Enterobacteria > Phytobacter)
The steps and any description are KEGG's general ones. This genome's genes are matched to them by orthology.

## Genes
  rpoB (AB182_23825): DNA-directed RNA polymerase subunit beta [K03043; EC 2.7.7.6]
  AB182_23820: DNA-directed RNA polymerase subunit beta' [K03046; EC 2.7.7.6]
  AB182_27870: DNA-directed RNA polymerase subunit alpha [K03040; EC 2.7.7.6]
  rpoZ (AB182_25875): DNA-directed RNA polymerase subunit omega [K03060; EC 2.7.7.6]

Name of this pathway: RNA polymerase - Phytobacter ursingii
KEGG pathway kin03020
Class: Genetic Information Processing > Transcription
